One subsystem of Gut microbiome atlas model msp_0533, a genome-scale metabolic model of unclassified Roseburia (metagenomic species pangenome msp_0533): 6 reactions.
The model file names no subsystems; reactions are grouped by the subsystem or pathway that their identifiers have in BiGG, VMH, KEGG or MetaCyc, so a group may be only a fragment of its pathway.

reaction | equation | compartment | EC | gene rule | PMID
Selenomethionine methanethiol-lyase (deaminating) | H2O + Selenomethionine ⇌ NH3 + 2-Oxobutyrate + Methaneselenol | cytosol | 4.4.1.11 | - | -
ATP:sulfate adenylyltransferase | ATP + Selenate ⇌ PPi + Adenylylselenate | cytosol | 2.7.7.4 | - | -
O-Succinyl-L-homoserine succinate-lyase (adding cysteine) | Selenocysteine + O-Succinylhomoserine ⇌ Succinate + H+ + Selenocystathionine | cytosol | 2.5.1.48 | - | -
Selenocystathionine L-homocysteine-lyase (deaminating) | H2O + Selenocystathionine → NH3 + Pyruvate + Selenohomocysteine | cytosol | 4.4.1.8 | - | -
O-Phosphorylhomoserine succinate-lyase (adding cysteine) | Selenocysteine + O-Phosphorylhomoserine ⇌ Phosphate + H+ + Selenocystathionine | cytosol | 2.5.1.48 | - | -
Hydrogen selenide:NADP+ oxidoreductase | 3 NADPH + 3 H+ + Selenite → 3 H2O + 3 NADP + Selenide | cytosol | 1.8.1.- | - | -

Subsystem: Selenocompound metabolism